Organism: Opisthorchis felineus. Proteins placed by automatic annotation (unreviewed entries).

Member: hexokinase (EC 2.7.1.1); glucokinase (EC 2.7.1.2). Genes: CRM22_010127 (A0A4S2L1G6)
  D-glucose + ATP = D-glucose 6-phosphate + ADP + H(+) [RHEA:17825]
  a D-hexose + ATP = a D-hexose 6-phosphate + ADP + H(+) [RHEA:22740]
  D-fructose + ATP = D-fructose 6-phosphate + ADP + H(+) [RHEA:16125]
Member: hexokinase (EC 2.7.1.1); glucokinase (EC 2.7.1.2). Genes: CRM22_009838 (A0A4S2LB68)
  D-glucose + ATP = D-glucose 6-phosphate + ADP + H(+) [RHEA:17825]
  a D-hexose + ATP = a D-hexose 6-phosphate + ADP + H(+) [RHEA:22740]
  D-fructose + ATP = D-fructose 6-phosphate + ADP + H(+) [RHEA:16125]
  D-mannose + ATP = D-mannose 6-phosphate + ADP + H(+) [RHEA:11028]

Pathway: hexose metabolism (carbohydrate metabolism) in Opisthorchis felineus.
